Coenzyme F0 biosynthesis in Actinopolyspora biskrensis

Class: Cofactor biosynthesis. Proteins placed by automatic annotation (unreviewed entries).

Member: 5-amino-6-(D-ribitylamino)uracil--L-tyrosine 4-hydroxyphenyl transferase (EC 2.5.1.147); 7,8-didemethyl-8-hydroxy-5-deazariboflavin synthase (EC 4.3.1.32). Genes: FHR84_001751 (A0A852Z4A2)
  5-amino-6-(D-ribitylamino)uracil + L-tyrosine + S-adenosyl-L-methionine = 5-amino-5-(4-hydroxybenzyl)-6-(D-ribitylimino)-5,6-dihydrouracil + 2-iminoacetate + 5'-deoxyadenosine + L-methionine + H(+) [RHEA:55200]
  5-amino-5-(4-hydroxybenzyl)-6-(D-ribitylimino)-5,6-dihydrouracil + S-adenosyl-L-methionine = 7,8-didemethyl-8-hydroxy-5-deazariboflavin + 5'-deoxyadenosine + L-methionine + NH4(+) + H(+) [RHEA:55204]
